A KEGG organism pathway
Organism: Blautia luti (Prokaryotes > Bacteria > Clostridia > Blautia)
Projected from a reference pathway through KEGG orthologs, so not all of it need apply to this organism.
Only part of this genome's gene assignments is listed here.

[Interactions and regulation (reference wiring, genes placed by orthology)]
* nifS/Blut17040_24390 [iscS] activates thiI.
* thiI binds thiF.

[Genes]
* mnmA (Blut17040_28030): tRNA 2-thiouridine(34) synthase MnmA [K00566; EC 2.8.1.13]
* thiF (Blut17040_26440): sulfur carrier protein ThiS adenylyltransferase ThiF [K03148; EC 2.7.7.73]
* thiI (Blut17040_24380): tRNA 4-thiouridine(8) synthase ThiI [K03151; EC 2.8.1.4]
* moaC (Blut17040_32190): cyclic pyranopterin monophosphate synthase MoaC [K03637; EC 4.6.1.17]
* moaA (Blut17040_03920): GTP 3',8-cyclase MoaA [K03639; EC 4.1.99.22]
* Blut17040_32200: MogA\/MoaB family molybdenum cofactor biosynthesis protein [K03831; EC 2.7.7.75]
* nifS (Blut17040_23470): cysteine desulfurase NifS [K04487; EC 2.8.1.7]
* Blut17040_24390: cysteine desulfurase family protein [K04487; EC 2.8.1.7]

This pathway is Sulfur relay system - Blautia luti.
KEGG pathway blui04122
Class: Genetic Information Processing > Folding, sorting and degradation
